AGORA2 Sediminibacterium salmoneum NBRC 103935: Peptide metabolism
Organism: Sediminibacterium salmoneum NBRC 103935
18 reactions and 3 genes.

1. Hydrolysis of L-alanyl-L-aspartate (ALAASP1c), EC 3.4.11.23
   L-alanyl-L-aspartate + H2O <-> L-alanine + L-aspartate  (cytosol)
   Genes: P767_RS0106775 or P767_RS15105 or P767_RS0101570 or P767_RS0101570

2. Hydrolysis of L-alanyl-L-glutamine (ALAGLN1c), EC 3.4.11.23
   L-alanyl-L-glutamine + H2O <-> L-alanine + L-glutamine  (cytosol)
   Genes: P767_RS0106775 or P767_RS15105 or P767_RS0101570 or P767_RS0101570

3. Hydrolysis of L-alanyl-L-glutamate (ALAGLU1c), EC 3.4.11.23
   L-alanyl-L-glutamate + H2O <-> L-alanine + L-glutamate  (cytosol)
   Genes: P767_RS0106775 or P767_RS15105 or P767_RS0101570 or P767_RS0101570

4. Hydrolysis of L-alanylglycine (ALAGLY1c), EC 3.4.11.23
   L-alanylglycine + H2O <-> L-alanine + Glycine  (cytosol)
   Genes: P767_RS0106775 or P767_RS15105 or P767_RS0101570 or P767_RS0101570

5. Hydrolysis of L-alanyl-L-histidine (ALAHIS1c), EC 3.4.11.23
   L-alanyl-L-histidine + H2O <-> L-alanine + L-histidine  (cytosol)
   Genes: P767_RS0106775 or P767_RS15105 or P767_RS0101570 or P767_RS0101570

6. Hydrolysis of L-alanyl-L-leucine (ALALEU1c), EC 3.4.11.23
   L-alanyl-L-leucine + H2O <-> L-alanine + L-leucine  (cytosol)
   Genes: P767_RS0106775 or P767_RS15105 or P767_RS0101570 or P767_RS0101570

7. Hydrolysis of L-alanyl-L-threonine (ALATHR1c), EC 3.4.11.23
   L-alanyl-L-threonine + H2O <-> L-alanine + L-threonine  (cytosol)
   Genes: P767_RS0106775 or P767_RS15105 or P767_RS0101570 or P767_RS0101570

8. Hydrolysis of L-methionyl-L-alanine (METALA1c), EC 3.4.11.23
   H2O + L-methionyl-L-alanine <-> L-alanine + L-methionine  (cytosol)
   Genes: P767_RS0106775 or P767_RS15105 or P767_RS0101570 or P767_RS0101570

9. Hydrolysis of Glycyl-L-methionine (GLYMET1c), EC 3.4.11.23
   Glycyl-L-methionine + H2O <-> Glycine + L-methionine  (cytosol)
   Genes: P767_RS0106775 or P767_RS15105 or P767_RS0101570 or P767_RS0101570

10. Hydrolysis of Glycyl-L-asparagine (GLYASN1c), EC 3.4.11.23
   Glycyl-L-asparagine + H2O <-> L-asparagine + Glycine  (cytosol)
   Genes: P767_RS0106775 or P767_RS15105 or P767_RS0101570 or P767_RS0101570

11. Hydrolysis of Glycyl-L-aspartate (GLYASP1c), EC 3.4.11.23
   Glycyl-L-aspartate + H2O <-> L-aspartate + Glycine  (cytosol)
   Genes: P767_RS0106775 or P767_RS15105 or P767_RS0101570 or P767_RS0101570

12. Hydrolysis of Glycyl-L-glutamine (GLYGLN1c), EC 3.4.11.23
   Glycyl-L-glutamine + H2O <-> L-glutamine + Glycine  (cytosol)
   Genes: P767_RS0106775 or P767_RS15105 or P767_RS0101570 or P767_RS0101570

13. Hydrolysis of Glycyl-L-glutamate (GLYGLU1c), EC 3.4.11.23
   Glycyl-L-glutamate + H2O <-> L-glutamate + Glycine  (cytosol)
   Genes: P767_RS0106775 or P767_RS15105 or P767_RS0101570 or P767_RS0101570

14. Hydrolysis of Glycylleucine (GLYLEUHYDROc), EC 3.4.11.2
   Glycylleucine + H2O <-> Glycine + L-leucine  (cytosol)
   Genes: P767_RS0106775 or P767_RS15105 or P767_RS0101570 or P767_RS0101570

15. Hydrolysis of Glycylphenylalanine (GLYPHEHYc), EC 3.4.11.2
   Glycylphenylalanine + H2O <-> Glycine + L-phenylalanine  (cytosol)
   Genes: P767_RS0106775 or P767_RS15105 or P767_RS0101570 or P767_RS0101570

16. Hydrolysis of Prolylglycine (GLYPROPRO1c), EC 3.4.13.18
   Glycylproline + H2O <-> Glycine + L-proline  (cytosol)
   Genes: P767_RS0106775 or P767_RS15105 or P767_RS0101570 or P767_RS0101570

17. Hydrolysis of Glycyl-L-tyrosine (GLYTYR1c), EC 3.4.11.23
   Glycyl-L-tyrosine + H2O <-> Glycine + L-tyrosine  (cytosol)
   Genes: P767_RS0106775 or P767_RS15105 or P767_RS0101570 or P767_RS0101570

18. Gly-Cys aminopeptidase (AMPTASEGC)
   Gly-Cys + H2O -> L-cysteine + Glycine  (cytosol)
   Genes: P767_RS0106775 or P767_RS15105 or P767_RS0101570 or P767_RS0101570